KDO(2)-lipid A biosynthesis in Komagataeibacter sucrofermentans

Class: Glycolipid biosynthesis. Proteins placed by automatic annotation (unreviewed entries).

Other members. Genes: acpP (CFR77_08110, A0A318QHE6)
